EMBL GEMs Calderihabitans maritimus KKC1: Transport, Outer Membrane
Organism: Calderihabitans maritimus KKC1
13 reactions and 1 gene.
The model file names no subsystems; reactions are grouped by the subsystem or pathway that their identifiers have in BiGG, VMH, KEGG or MetaCyc, so a group may be only a fragment of its pathway.

1. 3-methylbutanoic acid transport via diffusion (extracellular to periplasm) (3MBtex)
   3-Methylbutanoic acid [extracellular space] ⇌ 3-Methylbutanoic acid [periplasm]
   Genes: WP_088554175.1

2. 4-Hydroxybenzoate transport (extracellular) (4HBZtex)
   4-Hydroxybenzoate [extracellular space] ⇌ 4-Hydroxybenzoate [periplasm]
   Genes: WP_088554175.1

3. Arsenate transporter (extracellular to periplasm) (ASO4tex)
   Arsenate [extracellular space] ⇌ Arsenate [periplasm]
   Genes: WP_088554175.1

4. Catechol transport via diffusion  extracellular to periplasm (CATECHOLtex)
   Catechol [extracellular space] ⇌ Catechol [periplasm]

5. Guanine transport via diffusion (extracellular to periplasm) (GUAtex)
   Guanine [extracellular space] ⇌ Guanine [periplasm]
   Genes: WP_088554175.1

6. Hexadecanoate transport via facilitated irreversible diffusion (extracellular to periplasm) (HDCAtexi)
   Hexadecanoate (n-C16:0) [extracellular space] → Hexadecanoate (n-C16:0) [periplasm]

7. 4-hydroxyphenylacetate transport via diffusion (extracellular to periplasm) (HPAtex)
   4-Hydroxyphenylacetate [extracellular space] ⇌ 4-Hydroxyphenylacetate [periplasm]

8. Nitrogen exchange, diffusion (extra-organism to periplasm) (N2tex)
   Nitrogen [extracellular space] ⇌ Nitrogen [periplasm]
   Genes: WP_088554175.1

9. Octadecenoate (n-C18:1) transport via facilitated irreversible diffusion (extracellular to periplasm) (OCDCEAtexi)
   Octadecenoate (n-C18:1) [extracellular space] → Octadecenoate (n-C18:1) [periplasm]

10. Protoheme transport irreversible out via diffusion (periplasm to extracellular) (PHEMEtiex)
   Protoheme [periplasm] → Protoheme [extracellular space]

11. Propanol transport via diffusion (extracellular to periplasm) (PPOHtex)
   1-Propanol [extracellular space] ⇌ 1-Propanol [periplasm]
   Genes: WP_088554175.1

12. Toluene  outer membrane porin transport (TOLtex)
   Toluene [extracellular space] ⇌ Toluene [periplasm]
   Genes: WP_088554175.1

13. Tetradecenoate transport via facilitated irreversible diffusion (extracellular to periplasm) (TTDCEAtexi)
   Tetradecenoate (n-C14:1) [extracellular space] → Tetradecenoate (n-C14:1) [periplasm]